DNA damage response
Elaeis guineensis, MapMan bin assignment (PLAZA 5.0)

Identifier: 14
Child terms with annotated genes: DNA damage response > DNA damage sensing and signalling (10); DNA damage response > DNA-protein crosslink (DPC) repair (2); DNA damage response > DNA repair polymerase activities (7); DNA damage response > homologous recombination repair (HR) (32); DNA damage response > nonhomologous end-joining (NHEJ) repair (8); DNA damage response > base excision repair (BER) (17); DNA damage response > nucleotide excision repair (NER) (27); DNA damage response > mismatch repair (MMR) (6); DNA damage response > interstrand crosslink (ICL) repair (1); DNA damage response > photoreactivation (2)

DNA damage response > DNA damage sensing and signalling (10):
p5.00_sc00089_p0023 p5.00_sc00053_p0064 p5.00_sc00073_p0049 p5.00_sc00004_p0398 p5.00_sc00070_p0105 p5.00_sc00089_p0022 p5.00_sc00063_p0021 p5.00_sc00045_p0118 p5.00_sc00013_p0212 p5.00_sc00153_p0030

DNA damage response > DNA-protein crosslink (DPC) repair (2):
p5.00_sc00038_p0151, p5.00_sc00042_p0057

DNA damage response > DNA repair polymerase activities (7):
p5.00_sc00005_p0111, p5.00_sc00817_p0001, p5.00_sc00265_p0008, p5.00_sc00001_p0385, p5.00_sc00021_p0034, p5.00_sc00004_p0125, p5.00_sc01018_p0001

DNA damage response > homologous recombination repair (HR) (32):
p5.00_sc00121_p0090 p5.00_sc00396_p0005 p5.00_sc00013_p0164 p5.00_sc00096_p0049 p5.00_sc00140_p0044 p5.00_sc00172_p0005 p5.00_sc00086_p0027 p5.00_sc00009_p0186 p5.00_sc00105_p0071 p5.00_sc00001_p0541 p5.00_sc00027_p0080 p5.00_sc00023_p0049 p5.00_sc00065_p0034 p5.00_sc00020_p0159 p5.00_sc00039_p0158 p5.00_sc00065_p0036 p5.00_sc00033_p0080 p5.00_sc00173_p0044 p5.00_sc00001_p0725 p5.00_sc00163_p0007 p5.00_sc00035_p0127 p5.00_sc00146_p0025 p5.00_sc00036_p0033 p5.00_sc00131_p0013 p5.00_sc00003_p0094
p5.00_sc00022_p0093 p5.00_sc00037_p0127 p5.00_sc00161_p0002 p5.00_sc00003_p0439 p5.00_sc00083_p0079 p5.00_sc00321_p0005 p5.00_sc00128_p0045

DNA damage response > nonhomologous end-joining (NHEJ) repair (8):
p5.00_sc00140_p0033, p5.00_sc00062_p0061, p5.00_sc00389_p0013, p5.00_sc00127_p0051, p5.00_sc00008_p0159, p5.00_sc00005_p0252, p5.00_sc00074_p0049, p5.00_sc00127_p0050

DNA damage response > base excision repair (BER) (17):
p5.00_sc00006_p0099, p5.00_sc00010_p0004, p5.00_sc00012_p0022, p5.00_sc00018_p0059, p5.00_sc00037_p0058, p5.00_sc01041_p0002, p5.00_sc00017_p0069, p5.00_sc02475_p0002, p5.00_sc00004_p0300, p5.00_sc00073_p0007, p5.00_sc00195_p0011, p5.00_sc00039_p0056, p5.00_sc00045_p0138, p5.00_sc00103_p0026, p5.00_sc00014_p0053, p5.00_sc00026_p0018, p5.00_sc00148_p0040

DNA damage response > nucleotide excision repair (NER) (27):
p5.00_sc00084_p0010, p5.00_sc00067_p0024, p5.00_sc00005_p0195, p5.00_sc00122_p0034, p5.00_sc00017_p0129, p5.00_sc00764_p0002, p5.00_sc00185_p0022, p5.00_sc00067_p0025, p5.00_sc00062_p0072, p5.00_sc00001_p0887, p5.00_sc01017_p0002, p5.00_sc00001_p0472, p5.00_sc00023_p0182, p5.00_sc00315_p0007, p5.00_sc00016_p0184, p5.00_sc00173_p0034, p5.00_sc00170_p0037, p5.00_sc00020_p0062, p5.00_sc00010_p0050, p5.00_sc00237_p0001, p5.00_sc00231_p0011, p5.00_sc00074_p0093, p5.00_sc00001_p0857, p5.00_sc00764_p0001, p5.00_sc00004_p0354,
p5.00_sc00001_p0868, p5.00_sc00350_p0001

DNA damage response > mismatch repair (MMR) (6):
p5.00_sc00197_p0006, p5.00_sc00025_p0013, p5.00_sc00001_p0604, p5.00_sc00104_p0052, p5.00_sc00004_p0387, p5.00_sc00034_p0030

DNA damage response > interstrand crosslink (ICL) repair (1):
- p5.00_sc00014_p0195

DNA damage response > photoreactivation (2):
p5.00_sc00340_p0006, p5.00_sc00220_p0039
